Organism: Hordeum vulgare
Source: MapMan bin assignment (PLAZA 5.0)

Ubiquitin-fold (1):
Horvu_MOREX_7H01G188800

Regulatory factor (1):
Horvu_MOREX_6H01G057400

Regulatory factor (1):
Horvu_MOREX_5H01G560400

E2 (1):
Horvu_MOREX_2H01G518600

MapMan bin: Protein homeostasis > autophagy > phagophore expansion > ATG12-ATG5-ATG16 conjugation system
Identifier: 19.3.3.3
Parent bin: Protein homeostasis > autophagy > phagophore expansion
Child terms with annotated genes: Protein homeostasis > autophagy > phagophore expansion > ATG12-ATG5-ATG16 conjugation system > ubiquitin-fold protein (ATG12) (1); Protein homeostasis > autophagy > phagophore expansion > ATG12-ATG5-ATG16 conjugation system > regulatory factor (ATG5) (1); Protein homeostasis > autophagy > phagophore expansion > ATG12-ATG5-ATG16 conjugation system > regulatory factor (ATG16) (1); Protein homeostasis > autophagy > phagophore expansion > ATG12-ATG5-ATG16 conjugation system > ATG12-conjugation E2 protein (ATG10) (1)
